Transport, Outer Membrane in Chryseobacterium soli DSM 19298
Subsystem of EMBL GEMs Chryseobacterium soli DSM 19298, a genome-scale metabolic model of Chryseobacterium soli DSM 19298. It holds 21 reactions and 8 genes.
The model file names no subsystems; reactions are grouped by the subsystem or pathway that their identifiers have in BiGG, VMH, KEGG or MetaCyc, so a group may be only a fragment of its pathway.

1. 1,4-alpha-D-glucan transport via diffusion (extracellular to periplasm) irreversible (14GLUCANtexi), EC 2.4.1.161
   1,4-alpha-D-glucan [extracellular space] -> 1,4-alpha-D-glucan [periplasm]

2. 3OXOADPt LPAREN ex RPAREN (3OXOADPt_ex)
   3-Oxoadipate [extracellular space] <-> 3-Oxoadipate [periplasm]

3. 4-hydroxybenzaldehyde transport via diffusion (extracellular to periplasm) (4HBALDtex)
   4-Hydroxybenzaldehyde [extracellular space] <-> 4-Hydroxybenzaldehyde [periplasm]
   Genes: WP_034710688.1 or WP_034711412.1

4. 4-Hydroxybenzoate transport (extracellular) (4HBZtex)
   4-Hydroxybenzoate [extracellular space] <-> 4-Hydroxybenzoate [periplasm]
   Genes: WP_034710688.1 or WP_034711412.1

5. Arsenate transporter (extracellular to periplasm) (ASO4tex)
   Arsenate [extracellular space] <-> Arsenate [periplasm]
   Genes: WP_034710688.1 or WP_034711412.1

6. Benzoate transport via diffusion (extracellular to periplasm) (BZtex)
   Benzoate [extracellular space] <-> Benzoate [periplasm]
   Genes: WP_034710688.1 or WP_034711412.1

7. Deoxyadenosine transport via diffusion (extracellular to periplasm) (DADNtex)
   Deoxyadenosine [extracellular space] <-> Deoxyadenosine [periplasm]

8. Deoxycytidine transport via diffusion (extracellular to periplasm) (DCYTtex)
   Deoxycytidine [extracellular space] <-> Deoxycytidine [periplasm]

9. Deoxyuridine transport via diffusion (extracellular to periplasm) (DURItex)
   Deoxyuridine [extracellular space] <-> Deoxyuridine [periplasm]

10. Fe-enterobactin transport via ton system (extracellular) (FEENTERtonex)
   Fe-enterobactin [extracellular space] + H+ [periplasm] -> H+ [cytosol] + Fe-enterobactin [periplasm]

11. Ferrioxamine E fe transport via diffusion extracellular to periplasm (FEROXEFEtex)
   Ferrioxamine-E-fe [extracellular space] <-> Ferrioxamine-E-fe [periplasm]

12. Guanine transport via diffusion (extracellular to periplasm) (GUAtex)
   Guanine [extracellular space] <-> Guanine [periplasm]
   Genes: WP_034710688.1 or WP_034711412.1

13. 4-hydroxyphenylacetate transport via diffusion (extracellular to periplasm) (HPAtex)
   4-Hydroxyphenylacetate [extracellular space] <-> 4-Hydroxyphenylacetate [periplasm]
   Genes: WP_034715039.1

14. Isobutyrate transport via diffusion (extracellular to periplasm) (IBTtex)
   Isobutyrate [extracellular space] <-> Isobutyrate [periplasm]
   Genes: WP_034710688.1 or WP_034711412.1

15. KDO(2)-lipid IV A transport via vector (periplasm to extracellular) (K2L4Atex)
   KDO(2)-lipid IV(A) [periplasm] -> KDO(2)-lipid IV(A) [extracellular space]

16. Protoheme transport irreversible out via diffusion (periplasm to extracellular) (PHEMEtiex)
   Protoheme [periplasm] -> Protoheme [extracellular space]

17. Toluene  outer membrane porin transport (TOLtex)
   Toluene [extracellular space] <-> Toluene [periplasm]
   Genes: WP_034710688.1 or WP_034711412.1

18. Novobiocin transport via diffusion (extracellular to periplasm) (NOVBCNtex)
   Novobiocin [extracellular space] <-> Novobiocin [periplasm]
   Genes: none (spontaneous)

19. Novobiocin transport via TolC system (NOVBCNtpp)
   H+ [periplasm] + Novobiocin [periplasm] -> H+ [cytosol] + Novobiocin [extracellular space]
   Genes: (WP_034708927.1 and WP_034714978.1 and WP_034714980.1) or (WP_034709631.1 and WP_034711534.1 and WP_034714980.1) or (WP_034711534.1 and WP_034714978.1 and WP_034714980.1)

20. Rifampin transport via diffusion (extracellular to periplasm) (RFAMPtex)
   Rifampin [extracellular space] <-> Rifampin [periplasm]
   Genes: none (spontaneous)

21. Rifampin transport via TolC system (RFAMPtpp)
   H+ [periplasm] + Rifampin [periplasm] -> H+ [cytosol] + Rifampin [extracellular space]
   Genes: (WP_034708927.1 and WP_034714978.1 and WP_034714980.1) or (WP_034709631.1 and WP_034711534.1 and WP_034714980.1) or (WP_034711534.1 and WP_034714978.1 and WP_034714980.1)